Tyrosine metabolism in Bifidobacterium adolescentis ERR1022283
Subsystem of AGORA2 Bifidobacterium adolescentis ERR1022283, a genome-scale metabolic model of Bifidobacterium adolescentis ERR1022283, version 2.01. It holds 3 reactions and 6 genes.

reaction | equation | compartment | EC | gene rule | PMID
L_AROND: Arogenate dehydrogenase (NAD+) | L-Arogenate + NAD+ <-> CO2 + NADH + L-tyrosine | cytosol | 1.3.1.43 | ERR1022283.contigs.RAST.CDS.928 | -
L_ARONR: Arogenate dehydrogenase (NADP+) | L-Arogenate + NADP+ <-> CO2 + NADPH + L-tyrosine | cytosol | 1.3.1.78 | ERR1022283.contigs.RAST.CDS.928 | -
TYRTA: Tyrosine Transaminase | 2-Oxoglutarate + L-tyrosine <-> 3-(4-hydroxyphenyl)pyruvate + L-glutamate | cytosol | 2.6.1.1, 2.6.1.5, 2.6.1.57, 2.6.1.9 | (ERR1022283.contigs.RAST.CDS.1464 or ERR1022283.contigs.RAST.CDS.108 or ERR1022283.contigs.RAST.CDS.1796 or ERR1022283.contigs.RAST.CDS.1741) or ERR1022283.contigs.RAST.CDS.1796 or (unknown gene and ERR1022283.contigs.RAST.CDS.856) | -